RNA processing > RNA surveillance > mRNA deadenylation-dependent decay > mRNA decay factor (PAT1)
Vaccinium macrocarpon, MapMan bin assignment (PLAZA 5.0)

Identifier: 16.4.2.5
Parent bin: RNA processing > RNA surveillance > mRNA deadenylation-dependent decay

Genes assigned to this bin (3):
- vmacro09785
- vmacro06022
- vmacro11658
